Glycerophospholipid metabolism in Streptomyces longwoodensis

Class: Membrane lipid metabolism. Proteins placed by automatic annotation (unreviewed entries).

Member: glycerol-3-phosphate dehydrogenase [NAD(P)(+)] (EC 1.1.1.94); glycerol-3-phosphate dehydrogenase (NAD(+)) (EC 1.1.1.8). Genes: gpsA (AQJ30_26535, A0A124HQD5)
  sn-glycerol 3-phosphate + NAD(+) = dihydroxyacetone phosphate + NADH + H(+) [RHEA:11092]
  sn-glycerol 3-phosphate + NADP(+) = dihydroxyacetone phosphate + NADPH + H(+) [RHEA:11096]
